N-acetylneuraminate degradation in Enterococcus pallens ATCC BAA-351

Class: Amino-sugar metabolism. Proteins placed by automatic annotation (unreviewed entries).

Sub-pathway: D-fructose 6-phosphate from N-acetylneuraminate
Step 3 of 5: N-acylglucosamine-6-phosphate 2-epimerase (EC 5.1.3.9). Genes: nanE (UAU_04910, R2PRY9), nanE (UAU_01667, R2SHI8)
  an N-acyl-D-glucosamine 6-phosphate = an N-acyl-D-mannosamine 6-phosphate [RHEA:23932]
Step 5 of 5: glucosamine-6-phosphate deaminase (EC 3.5.99.6). Genes: nagB (UAU_00645, R2SZ15)
  alpha-D-glucosamine 6-phosphate + H2O = beta-D-fructose 6-phosphate + NH4(+) [RHEA:12172]
